# Non-homologous end-joining - Aeromicrobium yanjiei
KEGG pathway aef03450
Organism: Aeromicrobium yanjiei (Prokaryotes > Bacteria > Actinomycetota > Aeromicrobium)
Genes are placed on KEGG's reference pathway by orthology. The organism may not use every step.
Class: Genetic Information Processing > Replication and repair

[Genes]
- GEV26_01015: Ku protein [K10979]
- GEV26_00995: hypothetical protein [K01971; EC 6.5.1.1]
